AGORA2 Clostridium sartagoforme AAU1: Ubiquinone and other terpenoid-quinone biosynthesis
Organism: Clostridium sartagoforme AAU1
6 reactions and 2 genes.

reaction | equation | compartment | EC | gene rule | PMID
S-adenosylmethione:2-demthylmenaquinone methyltransferase (menaquinone 7), reversed | S-Adenosyl-L-homocysteine + H+ + Menaquinone 7 => 2-Demethylmenaquinone 7 + S-Adenosyl-L-methionine | cytosol | 2.1.1.163 | - | -
1,4-dihydroxy-2-naphthoate polyprenyltransferase | 2-Demethylmenaquinone 7 + CO2 + NADH + Diphosphate => 1,4-Dihydroxy-2-naphthoate + all-trans-Heptaprenyl diphosphate + NAD+ | cytosol | 2.5.1.74 | - | -
1,4-dihydroxy-2-naphthoate octaprenyltransferase (EC 2.5.1.74) | 1,4-Dihydroxy-2-naphthoate + Phytyl diphosphate <=> CO2 + Demethylphylloquinone + H+ + Diphosphate | cytosol | 2.5.1.74 | g.31085.CDS.902 | -
2-heptaprenyl-1,4-naphthoquinone methyltransferase (EC 2.1.1.163) | S-Adenosyl-L-methionine + Demethylphylloquinone <=> S-Adenosyl-L-homocysteine + H+ + phylloquinone | cytosol | 2.1.1.- | g.31085.CDS.2910 | -
S-adenosylmethione:2-demthylmenaquinone methyltransferase (menaquinone 8) | 2-Demethylmenaquinone 8 + S-Adenosyl-L-methionine <=> S-Adenosyl-L-homocysteine + H+ + Menaquinone 8 | cytosol | - | g.31085.CDS.2910 | -
1,4-dihydroxy-2-naphthoate octaprenyltransferase | 1,4-Dihydroxy-2-naphthoate + H+ + all-trans-Octaprenyl diphosphate => 2-Demethylmenaquinol 8 + CO2 + Diphosphate | cytosol | 2.5.1.74 | g.31085.CDS.902 | -